Polypeptide chain elongation in Coccidioides immitis RS

Class: Protein biosynthesis. Proteins placed by automatic annotation (unreviewed entries).

Member. Genes: CIMG_05477 (A0A0D8JV27)
  ATP + H2O = ADP + phosphate + H(+) [RHEA:13065]
